# Protein homeostasis > ubiquitin-proteasome system > ubiquitin-fold protein deconjugation > RUB deconjugation > COP9 signalosome complex

Organism: Ananas comosus
Source: MapMan bin assignment (PLAZA 5.0)

Protein homeostasis > ubiquitin-proteasome system > ubiquitin-fold protein deconjugation > RUB deconjugation > COP9 signalosome complex > component CSN1 (1):
LOC109714220

Protein homeostasis > ubiquitin-proteasome system > ubiquitin-fold protein deconjugation > RUB deconjugation > COP9 signalosome complex > component CSN2 (1):
Aco001731

Protein homeostasis > ubiquitin-proteasome system > ubiquitin-fold protein deconjugation > RUB deconjugation > COP9 signalosome complex > component CSN3 (3):
Aco011423 Aco028301 Aco028589

Protein homeostasis > ubiquitin-proteasome system > ubiquitin-fold protein deconjugation > RUB deconjugation > COP9 signalosome complex > component CSN4 (2):
Aco003773, Aco029633

Protein homeostasis > ubiquitin-proteasome system > ubiquitin-fold protein deconjugation > RUB deconjugation > COP9 signalosome complex > component CSN5 (1):
LOC109711835

Protein homeostasis > ubiquitin-proteasome system > ubiquitin-fold protein deconjugation > RUB deconjugation > COP9 signalosome complex > component CSN6 (1):
- Aco000826

Protein homeostasis > ubiquitin-proteasome system > ubiquitin-fold protein deconjugation > RUB deconjugation > COP9 signalosome complex > component CSN7 (1):
Aco012861

Protein homeostasis > ubiquitin-proteasome system > ubiquitin-fold protein deconjugation > RUB deconjugation > COP9 signalosome complex > component CSN8 (1):
- LOC109726528 (COP9 signalosome complex subunit 8)

Identifier: 19.2.3.3.1
Parent bin: Protein homeostasis > ubiquitin-proteasome system > ubiquitin-fold protein deconjugation > RUB deconjugation
Child terms with annotated genes: Protein homeostasis > ubiquitin-proteasome system > ubiquitin-fold protein deconjugation > RUB deconjugation > COP9 signalosome complex > component CSN1 (1); Protein homeostasis > ubiquitin-proteasome system > ubiquitin-fold protein deconjugation > RUB deconjugation > COP9 signalosome complex > component CSN2 (1); Protein homeostasis > ubiquitin-proteasome system > ubiquitin-fold protein deconjugation > RUB deconjugation > COP9 signalosome complex > component CSN3 (3); Protein homeostasis > ubiquitin-proteasome system > ubiquitin-fold protein deconjugation > RUB deconjugation > COP9 signalosome complex > component CSN4 (2); Protein homeostasis > ubiquitin-proteasome system > ubiquitin-fold protein deconjugation > RUB deconjugation > COP9 signalosome complex > component CSN5 (1); Protein homeostasis > ubiquitin-proteasome system > ubiquitin-fold protein deconjugation > RUB deconjugation > COP9 signalosome complex > component CSN6 (1); Protein homeostasis > ubiquitin-proteasome system > ubiquitin-fold protein deconjugation > RUB deconjugation > COP9 signalosome complex > component CSN7 (1); Protein homeostasis > ubiquitin-proteasome system > ubiquitin-fold protein deconjugation > RUB deconjugation > COP9 signalosome complex > component CSN8 (1)
